Pyrimidine metabolism - Qipengyuania psychrotolerans
KEGG pathway qps00240
Organism: Qipengyuania psychrotolerans (Prokaryotes > Bacteria > Alphaproteobacteria > Qipengyuania)
Derived from the reference map by orthology, which does not show that the pathway is active here.
Class: Metabolism > Nucleotide metabolism

Pyrimidine deoxyribonucleotide biosynthesis, UDP => dTTP (module M00938, complete in this genome):
1) UDP => dUDP. dUDP + Thioredoxin disulfide + H2O <=> Thioredoxin + UDP (R02018, EC 1.17.4.1). Catalysed by ribonucleoside-diphosphate reductase alpha chain: K3166_11670; ribonucleoside-diphosphate reductase beta chain: K3166_11655.
2) dUDP <=> dUTP. ATP + dUDP <=> ADP + dUTP (R02331, EC 2.7.4.6). Catalysed by nucleoside-diphosphate kinase: ndk (K3166_08555).
3) dUTP => dUMP. dUTP + H2O <=> dUMP + Diphosphate (R02100, EC 3.6.1.23). Catalysed by dUTP diphosphatase: dut (K3166_11155).
4) dUMP => dTMP. dUMP + 5,10-Methylenetetrahydrofolate <=> Dihydrofolate + dTMP (R02101, EC 2.1.1.45). Catalysed by thymidylate synthase: thyA (K3166_04480).
5) dTMP => dTDP. ATP + dTMP <=> ADP + dTDP (R02094, EC 2.7.4.9). Catalysed by dTMP kinase: tmk (K3166_06215).
6) dTDP <=> dTTP. ATP + dTDP <=> ADP + dTTP (R02093, EC 2.7.4.6). Catalysed by nucleoside-diphosphate kinase: ndk.

Pyrimidine ribonucleotide biosynthesis, UMP => UDP/UTP,CDP/CTP (module M00052, complete in this genome):
1) UMP <=> UDP. ATP + UMP <=> ADP + UDP (R00158, EC 2.7.4.22). Catalysed by uridylate kinase: pyrH (K3166_08055).
2) UDP <=> UTP. ATP + UDP <=> ADP + UTP (R00156, EC 2.7.4.6). Catalysed by nucleoside-diphosphate kinase: ndk.
3) UTP => CTP. ATP + UTP + Ammonia <=> ADP + Orthophosphate + CTP (R00571, EC 6.3.4.2). Catalysed by CTP synthase: K3166_05985. Alternatively: ATP + UTP + L-Glutamine + H2O <=> ADP + Orthophosphate + CTP + L-Glutamate (R00573, EC 6.3.4.2). Catalysed by CTP synthase: K3166_05985.
4) CTP <=> CDP. ATP + CDP <=> ADP + CTP (R00570, EC 2.7.4.6). Catalysed by nucleoside-diphosphate kinase: ndk.

Deoxyribonucleotide biosynthesis, ADP/GDP/CDP/UDP => dATP/dGTP/dCTP/dUTP (module M00053, complete in this genome):
1) ADP => dADP. dADP + Thioredoxin disulfide + H2O <=> Thioredoxin + ADP (R02017, EC 1.17.4.1). Catalysed by ribonucleoside-diphosphate reductase alpha chain: K3166_11670; ribonucleoside-diphosphate reductase beta chain: K3166_11655.
2) dADP => dATP. ATP + dADP <=> ADP + dATP (R01137, EC 2.7.4.6). Catalysed by nucleoside-diphosphate kinase: ndk.
3) New starting compound: GDP => dGDP. dGDP + Thioredoxin disulfide + H2O <=> GDP + Thioredoxin (R02019, EC 1.17.4.1). Catalysed by ribonucleoside-diphosphate reductase alpha chain: K3166_11670; ribonucleoside-diphosphate reductase beta chain: K3166_11655.
4) dGDP => dGTP. ATP + dGDP <=> ADP + dGTP (R01857, EC 2.7.4.6). Catalysed by nucleoside-diphosphate kinase: ndk.
5) New starting compound: CDP => dCDP. dCDP + Thioredoxin disulfide + H2O <=> Thioredoxin + CDP (R02024, EC 1.17.4.1). Catalysed by ribonucleoside-diphosphate reductase alpha chain: K3166_11670; ribonucleoside-diphosphate reductase beta chain: K3166_11655.
6) dCDP <=> dCTP. ATP + dCDP <=> ADP + dCTP (R02326, EC 2.7.4.6). Catalysed by nucleoside-diphosphate kinase: ndk.
7) New starting compound: UDP => dUDP. Reaction R02018 (K3166_11670, K3166_11655), as in step 1 of module M00938.
8) dUDP <=> dUTP. Reaction R02331 (ndk), as in step 2 of module M00938.

De novo pyrimidine biosynthesis, glutamine (+ PRPP) => UMP (module M00051, partly present):
1) L-Glutamine => Carbamoyl phosphate. 2 ATP + L-Glutamine + HCO3- + H2O <=> 2 ADP + Orthophosphate + L-Glutamate + Carbamoyl phosphate (R00575, EC 6.3.5.5). Catalysed by carbamoyl-phosphate synthase large subunit: carB (K3166_06740); carbamoyl-phosphate synthase small subunit: carA (K3166_06750).
2) Carbamoyl phosphate => N-Carbamoyl-L-aspartate. Carbamoyl phosphate + L-Aspartate <=> Orthophosphate + N-Carbamoyl-L-aspartate (R01397, EC 2.1.3.2). Catalysed by aspartate carbamoyltransferase catalytic subunit: K3166_02330.
3) N-Carbamoyl-L-aspartate <=> (S)-Dihydroorotate. (S)-Dihydroorotate + H2O <=> N-Carbamoyl-L-aspartate (R01993, EC 3.5.2.3). Catalysed by dihydroorotase: K3166_02335, pyrC (K3166_03790).
4) (S)-Dihydroorotate <=> Orotate. (S)-Dihydroorotate + Quinone <=> Orotate + Hydroquinone (R01868, EC 1.3.5.2). Catalysed by dihydroorotate dehydrogenase: K3166_12620.
5) Orotate + 5-Phospho-alpha-D-ribose 1-diphosphate <=> Orotidine 5'-phosphate. Orotidine 5'-phosphate + Diphosphate <=> Orotate + 5-Phospho-alpha-D-ribose 1-diphosphate (R01870, EC 2.4.2.10). Catalysed by orotate phosphoribosyltransferase: pyrE (K3166_03670).
6) Orotidine 5'-phosphate => UMP. Orotidine 5'-phosphate <=> UMP + CO2 (R00965, EC 4.1.1.23). Catalysed by orotidine-5'-phosphate decarboxylase: pyrF (K3166_04965).

Further reactions:
3-Oxopropanoate => 3-Hydroxypropanoate. 3-Hydroxypropanoate + NADP+ <=> 3-Oxopropanoate + NADPH + H+ (R09289, EC 1.1.1.-). Catalysed by 3-hydroxypropanoate dehydrogenase: K3166_04075.
UMP => Uridine. UMP + H2O <=> Uridine + Orthophosphate (R00963, EC 3.1.3.5). Catalysed by 5'/3'-nucleotidase: surE (K3166_02215).
dUMP => dUDP. ATP + dUMP <=> ADP + dUDP (R02098, EC 2.7.4.9). Catalysed by dTMP kinase: tmk.
dUMP => Deoxyuridine. dUMP + H2O <=> Deoxyuridine + Orthophosphate (R02102, EC 3.1.3.5). Catalysed by 5'/3'-nucleotidase: surE.
Deoxyuridine => dUMP. ATP + Deoxyuridine <=> ADP + dUMP (R02099, EC 2.7.1.21). Catalysed by thymidine kinase: K3166_02675.
Deoxyuridine <=> Uracil. Deoxyuridine + Orthophosphate <=> Uracil + 2-Deoxy-D-ribose 1-phosphate (R02484, EC 2.4.2.4). Catalysed by thymidine phosphorylase: K3166_11955.
dTMP => Thymidine. dTMP + H2O <=> Thymidine + Orthophosphate (R01569, EC 3.1.3.5). Catalysed by 5'/3'-nucleotidase: surE.
Thymidine => dTMP. ATP + Thymidine <=> ADP + dTMP (R01567, EC 2.7.1.21). Catalysed by thymidine kinase: K3166_02675.
Thymidine <=> Thymine + 2-Deoxy-D-ribose 1-phosphate. Thymidine + Orthophosphate <=> Thymine + 2-Deoxy-D-ribose 1-phosphate (R01570, EC 2.4.2.4). Catalysed by thymidine phosphorylase: K3166_11955.
dTTP => dTMP. dTTP + H2O <=> dTMP + Diphosphate (R11323, EC 3.6.1.9, 3.6.1.-). Catalysed by nucleoside triphosphate diphosphatase: mazG (K3166_06185); nucleoside triphosphate pyrophosphatase: K3166_03470, K3166_12805.
UTP => UMP. UTP + H2O <=> UMP + Diphosphate (R00662, EC 3.6.1.9, 3.6.1.-). Catalysed by nucleoside triphosphate diphosphatase: mazG; nucleoside triphosphate pyrophosphatase: K3166_03470, K3166_12805.
CTP => CMP. CTP + H2O <=> CMP + Diphosphate (R00515, EC 3.6.1.9, 3.6.1.-). Catalysed by nucleoside triphosphate diphosphatase: mazG; nucleoside triphosphate pyrophosphatase: K3166_03470, K3166_12805.
CMP => Cytidine. CMP + H2O <=> Cytidine + Orthophosphate (R00511, EC 3.1.3.5). Catalysed by 5'/3'-nucleotidase: surE.
CMP <=> CDP. ATP + CMP <=> ADP + CDP (R00512, EC 2.7.4.25). Catalysed by CMP/dCMP kinase: K3166_05050.
dCMP => Deoxycytidine. dCMP + H2O <=> Deoxycytidine + Orthophosphate (R01664, EC 3.1.3.5). Catalysed by 5'/3'-nucleotidase: surE.
dCMP <=> dCDP. ATP + dCMP <=> ADP + dCDP (R01665, EC 2.7.4.25). Catalysed by CMP/dCMP kinase: K3166_05050.
2'-Deoxy-5-hydroxymethylcytidine-5'-diphosphate => 2'-Deoxy-5-hydroxymethylcytidine-5'-triphosphate. 2'-Deoxy-5-hydroxymethylcytidine-5'-diphosphate + ATP <=> 2'-Deoxy-5-hydroxymethylcytidine-5'-triphosphate + ADP (R00139, EC 2.7.4.6). Catalysed by nucleoside-diphosphate kinase: ndk.
Deoxycytidine => Deoxyuridine. Deoxycytidine + H2O <=> Deoxyuridine + Ammonia (R02485, EC 3.5.4.5). Catalysed by cytidine deaminase: K3166_10810.
dCTP => dUTP. dCTP + H2O <=> dUTP + Ammonia (R02325, EC 3.5.4.13). Catalysed by dCTP deaminase: dcd (K3166_11555).
Cytidine => Uridine. Cytidine + H2O <=> Uridine + Ammonia (R01878, EC 3.5.4.5). Catalysed by cytidine deaminase: K3166_10810.
3'-UMP => Uridine. 3'-UMP + H2O <=> Uridine + Orthophosphate (R01877, EC 3.1.3.6). Catalysed by 5'/3'-nucleotidase: surE.
3'-CMP => Cytidine. 3'-CMP + H2O <=> Cytidine + Orthophosphate (R02370, EC 3.1.3.6). Catalysed by 5'/3'-nucleotidase: surE.

Compounds on the reference map, across all species:
UDP; DNA; RNA; CMP; CTP; L-Glutamine; UTP; Urea; beta-Alanine; UMP; Uracil; CDP; 5-Phospho-alpha-D-ribose 1-diphosphate; Carbamoyl phosphate; Thymine; Thymidine; 3-Oxopropanoate; dCMP; Orotate; Uridine; (S)-Dihydroorotate; dTDP; dTMP; dUMP; Cytosine; Malonate; 5,6-Dihydrouracil; N-Carbamoyl-L-aspartate; dCTP; dTTP; dUTP; Cytidine; Deoxyuridine; 2-Deoxy-D-ribose 1-phosphate; dCDP; Barbiturate; Deoxycytidine; 3',5'-Cyclic CMP; 3-Hydroxypropanoate; Orotidine 5'-phosphate; Pseudouridine 5'-phosphate; (R)-3-Amino-2-methylpropanoate; dUDP; 3'-UMP; Carbamate; Pseudouridine; Methylmalonate; 2',3'-Cyclic CMP; 2',3'-Cyclic UMP; 5-Methylcytosine; 3-Ureidopropionate; 5-Hydroxymethyldeoxycytidylate; 5-Methylbarbiturate; 3'-CMP; P1,P4-Bis(5'-uridyl) tetraphosphate; 2'-Deoxy-5-hydroxymethylcytidine-5'-diphosphate; 2'-Deoxy-5-hydroxymethylcytidine-5'-triphosphate; 3-Oxo-3-ureidopropanoate; (Z)-3-Ureidoacrylate peracid; (Z)-3-Peroxyaminoacrylate; Aminoacrylate; Ureidoacrylate; 3-Oxo-3-ureidoisobutyrate; (R)-5,6-Dihydrothymine; (R)-3-Ureidoisobutyrate; 3',5'-Cyclic UMP

Modules complete in this genome:
Pyrimidine ribonucleotide biosynthesis, UMP => UDP/UTP,CDP/CTP (M00052)
Deoxyribonucleotide biosynthesis, ADP/GDP/CDP/UDP => dATP/dGTP/dCTP/dUTP (M00053)
Pyrimidine deoxyribonucleotide biosynthesis, UDP => dTTP (M00938)

Related pathways:
Pentose phosphate pathway; Arginine biosynthesis; Alanine, aspartate and glutamate metabolism; Valine, leucine and isoleucine degradation; beta-Alanine metabolism
